# ABC transporters - Tessaracoccus palaemonis
KEGG pathway tej02010
Organism: Tessaracoccus palaemonis (Prokaryotes > Bacteria > Actinomycetota > Tessaracoccus)
Projected from a reference pathway through KEGG orthologs, so not all of it need apply to this organism.
Only part of this genome's gene assignments is listed here.
Class: Environmental Information Processing > Membrane transport

[Interactions and regulation (reference wiring, genes placed by orthology)]
- Orthophosphate is linked to the complex of pstB + pstA + pstC + pstS (relation type not given).
- L-Glutamine is linked to the complex of KDB89_13210 [glnQ] + KDB89_13205 [glnH] (relation type not given).
- Teichoic acid is linked to the complex of KDB89_01205 [tagH] + KDB89_01200 [tagG] (relation type not given).
- Lipo-oligosaccharide is linked to the complex of KDB89_12160 [nodI] + KDB89_12150 [nodJ] (relation type not given).
- Thiamine is linked to the complex of KDB89_11760 [thiQ] + KDB89_11755 [thiP] + KDB89_11750 [thiB] (relation type not given).
- Molybdate is linked to the complex of KDB89_11035 [modC] + KDB89_11040 [modB] + modA (relation type not given).
- L-Glutamate is linked to the complex of KDB89_11300 [gluA] + KDB89_11315 [gluD] + KDB89_11310 [gluC] + KDB89_11305 [gluB] (relation type not given).
- Maltose/Maltodextrin is linked to ugpC (relation type not given).
- Betaine/Choline/L-Proline is linked to the complex of KDB89_08060 [opuA] + KDB89_08050 [opuBD]/KDB89_08055 [opuBD] + KDB89_08045 [opuC] (relation type not given).
- Galactose oligosaccharide/Cyclomaltodextrin/Maltodextrin is linked to the complex of ugpC + KDB89_11515 [ganQ] (relation type not given).
- L-Valine/L-Leucine/L-Isoleucine is linked to the complex of KDB89_02930 [livF]/KDB89_06155 [livF] + KDB89_02935 [livG]/KDB89_06150 [livG] + KDB89_02940 [livM]/KDB89_06145 [livM] + KDB89_06140 [livH] + KDB89_06135 [livK] (relation type not given).
- Melibiose/Raffinose/Isomaltotriose is linked to the complex of ugpC + KDB89_04865 [msmG]/KDB89_08675 [msmG]/KDB89_11435 [msmG] + KDB89_04860 [msmF]/KDB89_08680 [msmF]/KDB89_11440 [msmF] + KDB89_04855 [msmE]/KDB89_08685 [msmE]/KDB89_11445 [msmE] (relation type not given).
- Lactose/L-Arabinose is linked to the complex of KDB89_09645 [lacG] + KDB89_09650 [lacF] (relation type not given).
- Mannitol/D-Sorbitol is linked to ugpC (relation type not given).
- D-Methionine is linked to the complex of KDB89_12445 [metN] + KDB89_12450 [metI] + KDB89_12455 [metQ] (relation type not given).
- Sucrose/Maltose/alpha,alpha-Trehalose is linked to the complex of KDB89_07385 [aglE] + ugpC + KDB89_07395 [aglG] + KDB89_07390 [aglF] (relation type not given).
- Oligopeptide is linked to KDB89_03620 [oppF] (relation type not given).
- Dipeptide/Heme/5-Aminolevulinate is linked to KDB89_03625 [dppD] (relation type not given).
- N-Acetyl-D-glucosamine is linked to ngcE (relation type not given).
- Glutathione is linked to KDB89_03705 [gsiD] (relation type not given).
- Nickel(2+) is linked to KDB89_03635 [nikB] (relation type not given).
- Cellobiose is linked to the complex of ugpC + KDB89_04350 [cebG]/KDB89_04465 [cebG] + KDB89_04345 [cebF]/KDB89_04470 [cebF] + KDB89_04340 [cebE]/KDB89_04475 [cebE] (relation type not given).
- alpha-1,5-L-Arabinobiose/alpha-1,5-L-Arabinotriose/alpha-1,5-L-Arabinotetraose is linked to the complex of ugpC + KDB89_11280 [araQ] + KDB89_11275 [araP] (relation type not given).
- Chitobiose is linked to the complex of KDB89_06595 [dasC] + KDB89_06590 [dasB] + KDB89_06585 [dasA] + ugpC (relation type not given).
- Coelichelin/Fe-enterobactin is linked to the complex of KDB89_08340 [fagD] + KDB89_01840 [fepD] group (KDB89_01840 [fepD], KDB89_06840 [fepD], KDB89_07200 [fepD], KDB89_08335 [fepD]) + KDB89_01850 [fepC] group (KDB89_01850 [fepC], KDB89_06830 [fepC], KDB89_07190 [fepC], KDB89_08325 [fepC]) + KDB89_01845 [fepG] group (KDB89_01845 [fepG], KDB89_06835 [fepG], KDB89_07195 [fepG], KDB89_08330 [fepG]) (relation type not given).
- D-Glucose/D-Mannose is linked to ugpC (relation type not given).
- Adenosine/Inosine/Uridine is linked to KDB89_04030 [nupA] (relation type not given).
- Zinc cation is linked to the complex of KDB89_08365 [znuC] + KDB89_08370 [znuB] + KDB89_08360 [znuA] (relation type not given).
- D-Xylose is linked to KDB89_02160 [xylG] (relation type not given).
- AI-2/D-Ribose/D-Xylose is linked to the complex of KDB89_02095 [rbsA]/KDB89_14135 [rbsA] + KDB89_02100 [rbsC]/KDB89_14130 [rbsC] + KDB89_02105 [rbsB]/KDB89_14140 [rbsB] (relation type not given).
- D-Galactofuranose is linked to the complex of KDB89_10135 [ytfQ] + KDB89_10130 [ytfR]/KDB89_10140 [ytfR] + KDB89_10120 [ytfT]/KDB89_10125 [ytfT] (relation type not given).
- Cobalt ion is linked to the complex of cbiQ + KDB89_05835 [cbiM] + KDB89_05850 [cbiO] + KDB89_05840 [cbiN] (relation type not given).
- Nickel is linked to the complex of cbiQ + KDB89_05835 [cbiM] + KDB89_05850 [cbiO] (relation type not given).
- Biotin is linked to the complex of KDB89_09365 [bioM] + KDB89_09370 [bioY] (relation type not given).
- D-Rhamnose is linked to the complex of KDB89_00355 [rhaT] + KDB89_00365 [rhaQ] + KDB89_00360 [rhaP] + rhaS (relation type not given).
- Erythritol is linked to the complex of KDB89_12880 [eryE] + rbsC + KDB89_12870 [eryG] (relation type not given).
- Biotin is linked to the complex of KDB89_03730 [ecfT] + KDB89_09370 [bioY] (relation type not given).

[Genes]
- KDB89_02935: ABC transporter ATP-binding protein [K01995]
- KDB89_06150: ABC transporter ATP-binding protein [K01995]
- KDB89_02930: ABC transporter ATP-binding protein [K01996]
- KDB89_06155: ABC transporter ATP-binding protein [K01996]
- KDB89_06140: branched-chain amino acid ABC transporter permease [K01997]
- KDB89_02940: branched-chain amino acid ABC transporter permease [K01998]
- KDB89_06145: branched-chain amino acid ABC transporter permease [K01998]
- KDB89_06135: ABC transporter substrate-binding protein [K01999]
- KDB89_05850: ATP-binding cassette domain-containing protein [K02006]
- KDB89_05835: energy-coupling factor ABC transporter permease [K02007]
- cbiQ (KDB89_05845): cobalt/nickel transport system permease protein [K02008]
- KDB89_05840: energy-coupling factor ABC transporter substrate-binding protein [K02009]
- KDB89_11035: ATP-binding cassette domain-containing protein [K02017; EC 7.3.2.5]
- KDB89_11040: ABC transporter permease [K02018]
- modA (KDB89_11045): molybdate ABC transporter substrate-binding protein [K02020]
- pstB (KDB89_11575): phosphate ABC transporter ATP-binding protein PstB [K02036; EC 7.3.2.1]
- pstC (KDB89_11565): phosphate ABC transporter permease subunit PstC [K02037]
- pstA (KDB89_11570): phosphate ABC transporter permease PstA [K02038]
- pstS (KDB89_11560): phosphate ABC transporter substrate-binding protein PstS [K02040]
- KDB89_11760: ABC transporter ATP-binding protein [K02062; EC 7.6.2.15]
- KDB89_11755: iron ABC transporter permease [K02063]
- KDB89_11750: thiamine ABC transporter substrate-binding protein [K02064]
- KDB89_12445: ATP-binding cassette domain-containing protein [K02071]
- KDB89_12450: ABC transporter permease [K02072]
- KDB89_12455: ABC transporter [K02073]
- KDB89_09370: biotin transporter BioY [K03523]
- KDB89_08045: ABC transporter substrate-binding protein [K05845]
- KDB89_08050: ABC transporter permease subunit [K05846]
- KDB89_08055: ABC transporter permease subunit [K05846]
- KDB89_08060: ATP-binding cassette domain-containing protein [K05847; EC 7.6.2.9]
- KDB89_01200: ABC transporter permease [K09692]
- KDB89_01205: ABC transporter ATP-binding protein [K09693; EC 7.5.2.4]
- KDB89_12150: ABC transporter permease [K09694]
- KDB89_12160: ATP-binding cassette domain-containing protein [K09695]
- ftsX (KDB89_07960): permease-like cell division protein FtsX [K09811]
- ftsE (KDB89_07965): cell division ATP-binding protein FtsE [K09812]
- KDB89_08360: metal ABC transporter substrate-binding protein [K09815]
- KDB89_08370: metal ABC transporter permease [K09816]
- KDB89_08365: ATP-binding cassette domain-containing protein [K09817; EC 7.2.2.20]
- KDB89_11305: glutamate ABC transporter substrate-binding protein [K10005]
- KDB89_11310: amino acid ABC transporter permease [K10006]
- KDB89_11315: amino acid ABC transporter permease [K10007]
- KDB89_11300: amino acid ABC transporter ATP-binding protein [K10008; EC 7.4.2.1]
- KDB89_13205: amino acid ABC transporter substrate-binding protein/permease [K10036]
- KDB89_13210: amino acid ABC transporter ATP-binding protein [K10038; EC 7.4.2.1]
- ugpC (KDB89_02385): sn-glycerol-3-phosphate ABC transporter ATP-binding protein UgpC [K10112; EC 7.5.2.-]
- KDB89_04855: extracellular solute-binding protein [K10117]
- KDB89_08685: extracellular solute-binding protein [K10117]
- KDB89_11445: extracellular solute-binding protein [K10117]
- KDB89_04860: sugar ABC transporter permease [K10118]
- KDB89_08680: sugar ABC transporter permease [K10118]
- KDB89_11440: sugar ABC transporter permease [K10118]
- KDB89_04865: carbohydrate ABC transporter permease [K10119]
- KDB89_08675: carbohydrate ABC transporter permease [K10119]
- KDB89_11435: carbohydrate ABC transporter permease [K10119]
- KDB89_09650: sugar ABC transporter permease [K10189]
- KDB89_09645: carbohydrate ABC transporter permease [K10190]
- ngcE (KDB89_01515): N-acetylglucosamine/diacetylchitobiose ABC transporter substrate-binding protein [K10200]
- KDB89_07385: ABC transporter substrate-binding protein [K10232]
- KDB89_07390: sugar ABC transporter permease [K10233]
- KDB89_07395: carbohydrate ABC transporter permease [K10234]
- KDB89_04340: extracellular solute-binding protein [K10240]
- KDB89_04475: ABC transporter substrate-binding protein [K10240]
- KDB89_04345: sugar ABC transporter permease [K10241]
- KDB89_04470: sugar ABC transporter permease [K10241]
- KDB89_04350: carbohydrate ABC transporter permease [K10242]
- KDB89_04465: carbohydrate ABC transporter permease [K10242]
- KDB89_02105: ABC transporter substrate-binding protein [K10439]
- KDB89_14140: sugar ABC transporter substrate-binding protein [K10439]
- KDB89_02100: ABC transporter permease [K10440]
- KDB89_14130: ABC transporter permease [K10440]
- KDB89_02095: sugar ABC transporter ATP-binding protein [K10441; EC 7.5.2.7]
- KDB89_14135: sugar ABC transporter ATP-binding protein [K10441; EC 7.5.2.7]
- KDB89_02160: ATP-binding cassette domain-containing protein [K10545; EC 7.5.2.10]
- KDB89_02140: sugar-binding protein [K10546]
- KDB89_13360: sugar-binding protein [K10546]
- KDB89_02145: sugar ABC transporter permease [K10547]
- KDB89_13370: sugar ABC transporter permease [K10547]
- KDB89_02150: ATP-binding cassette domain-containing protein [K10548; EC 7.5.2.-]
- KDB89_13365: ATP-binding cassette domain-containing protein [K10548; EC 7.5.2.-]
- rhaS (KDB89_00370): rhamnose ABC transporter substrate-binding protein [K10559]
- KDB89_00360: ABC transporter permease [K10560]
- KDB89_00365: ABC transporter permease [K10561]
- KDB89_00355: sugar ABC transporter ATP-binding protein [K10562; EC 7.5.2.-]
- KDB89_10130: sugar ABC transporter ATP-binding protein [K10820; EC 7.5.2.9]
- KDB89_10140: sugar ABC transporter ATP-binding protein [K10820; EC 7.5.2.9]
- KDB89_03620: dipeptide/oligopeptide/nickel ABC transporter ATP-binding protein [K10823]
- KDB89_03625: ABC transporter ATP-binding protein [K12371]
- KDB89_03705: ABC transporter permease [K13891]
- KDB89_06185: ABC transporter ATP-binding protein [K13896]
- KDB89_03635: ABC transporter permease [K15585]
- KDB89_11515: sugar ABC transporter permease [K15772]
- KDB89_09365: energy-coupling factor ABC transporter ATP-binding protein [K16784; EC 7.6.2.-]
- KDB89_03730: energy-coupling factor transporter transmembrane protein EcfT [K16785]
- KDB89_12870: D-ribose ABC transporter substrate-binding protein [K17202]
- rbsC (KDB89_12875): ribose ABC transporter permease [K17203]
- KDB89_12880: sugar ABC transporter ATP-binding protein [K17204]
- KDB89_11275: sugar ABC transporter permease [K17235]
- KDB89_11280: carbohydrate ABC transporter permease [K17236]
- KDB89_06585: extracellular solute-binding protein [K17329]
- KDB89_06590: sugar ABC transporter permease [K17330]
- KDB89_06595: carbohydrate ABC transporter permease [K17331]
- KDB89_12785: ABC transporter ATP-binding protein/permease [K18887]
- KDB89_12790: ABC transporter ATP-binding protein/permease [K18888]
- KDB89_01840: iron ABC transporter permease [K23186]
- KDB89_06840: iron chelate uptake ABC transporter family permease subunit [K23186]
- KDB89_07200: iron chelate uptake ABC transporter family permease subunit [K23186]
- KDB89_08335: iron ABC transporter permease [K23186]
- KDB89_01845: iron ABC transporter permease [K23187]
- KDB89_06835: iron chelate uptake ABC transporter family permease subunit [K23187]
- KDB89_07195: iron chelate uptake ABC transporter family permease subunit [K23187]
- KDB89_08330: iron chelate uptake ABC transporter family permease subunit [K23187]
- KDB89_01850: ABC transporter ATP-binding protein [K23188; EC 7.2.2.17, 7.2.2.-]
- KDB89_06830: ABC transporter ATP-binding protein [K23188; EC 7.2.2.17, 7.2.2.-]
- KDB89_07190: ABC transporter ATP-binding protein [K23188; EC 7.2.2.17, 7.2.2.-]
- KDB89_08325: ABC transporter ATP-binding protein [K23188; EC 7.2.2.17, 7.2.2.-]
- KDB89_10135: ABC transporter substrate-binding protein [K23508]
- KDB89_10120: sugar ABC transporter permease [K23509]
- KDB89_10125: ABC transporter permease [K23509]
- KDB89_04030: ABC transporter ATP-binding protein [K23537]
- KDB89_08340: iron-siderophore ABC transporter substrate-binding protein [K25286]
